MapMan bin: Phytohormone action > signalling peptides > NCRP (non-cysteine-rich-peptide) category > GLV/RGF/CLEL-peptide activity > RGF-peptide receptor (RGFR)
Species: Calamus simplicifolius
Database: MapMan bin assignment (PLAZA 5.0)
Identifier: 11.10.1.8.2
Parent bin: Phytohormone action > signalling peptides > NCRP (non-cysteine-rich-peptide) category > GLV/RGF/CLEL-peptide activity

Genes assigned to this bin (2):
- CALSI_Maker00018751
- CALSI_Maker00042338
